A KEGG organism pathway
Organism: Candidatus Babela massiliensis (Prokaryotes > Bacteria > Bacteria incertae sedis > Babela)
Derived from the reference map by orthology, which does not show that the pathway is active here.
Only part of this genome's gene assignments is listed here.

## Reactions
- L-Aspartate <=> D-Aspartate (R00491, EC 5.1.1.13). Catalysed by aspartate racemase: racX (BABL1_gene_779).

This pathway is D-Amino acid metabolism - Candidatus Babela massiliensis.
KEGG pathway dpb00470
Class: Metabolism > Metabolism of other amino acids
